A KEGG organism pathway
Organism: Planococcus shixiaomingii (Prokaryotes > Bacteria > Bacilli > Planococcus)
Projected from a reference pathway through KEGG orthologs, so not all of it need apply to this organism.
Only part of this genome's gene assignments is listed here.

## Reaction sequence 1
Step 1: 2-Oxoglutarate + Enzyme N6-(lipoyl)lysine => [Dihydrolipoyllysine-residue succinyltransferase] S-succinyldihydrolipoyllysine. 2-Oxoglutarate + Thiamin diphosphate <=> 3-Carboxy-1-hydroxypropyl-ThPP + CO2 (R00621, EC 1.2.4.2). Catalysed by 2-oxoglutarate dehydrogenase E1 component: QWY21_11440. Then: 3-Carboxy-1-hydroxypropyl-ThPP + Enzyme N6-(lipoyl)lysine <=> [Dihydrolipoyllysine-residue succinyltransferase] S-succinyldihydrolipoyllysine + Thiamin diphosphate (R03316, EC 1.2.4.2). Catalysed by 2-oxoglutarate dehydrogenase E1 component: QWY21_11440. Alternatively: 2-Oxoglutarate + Enzyme N6-(lipoyl)lysine <=> [Dihydrolipoyllysine-residue succinyltransferase] S-succinyldihydrolipoyllysine + CO2 (R01700, EC 1.2.4.2). Catalysed by 2-oxoglutarate dehydrogenase E1 component: QWY21_11440.
Step 2: [Dihydrolipoyllysine-residue succinyltransferase] S-succinyldihydrolipoyllysine <=> Succinyl-CoA + Enzyme N6-(dihydrolipoyl)lysine. Succinyl-CoA + Enzyme N6-(dihydrolipoyl)lysine <=> CoA + [Dihydrolipoyllysine-residue succinyltransferase] S-succinyldihydrolipoyllysine (R02570, EC 2.3.1.61). Catalysed by 2-oxoglutarate dehydrogenase E2 component (dihydrolipoamide succinyltransferase): odhB (QWY21_11435).
Step 3: Enzyme N6-(dihydrolipoyl)lysine <=> Enzyme N6-(lipoyl)lysine. Enzyme N6-(dihydrolipoyl)lysine + NAD+ <=> Enzyme N6-(lipoyl)lysine + NADH + H+ (R07618, EC 1.8.1.4). Catalysed by dihydrolipoyl dehydrogenase: lpdA (QWY21_08690), lpdA (QWY21_12155), lpdA (QWY21_13350).
Step 4: Succinyl-CoA <=> Succinate. ATP + Succinate + CoA <=> ADP + Orthophosphate + Succinyl-CoA (R00405, EC 6.2.1.5). Catalysed by succinyl-CoA synthetase alpha subunit: sucD (QWY21_12715); succinyl-CoA synthetase beta subunit: sucC (QWY21_12720). Alternatively: Succinyl-CoA + Acetate <=> Acetyl-CoA + Succinate (R10343, EC 2.8.3.18). Catalysed by succinyl-CoA:acetate CoA-transferase: QWY21_17125, QWY21_17135.
Step 5: Succinate <=> Fumarate. Quinone + Succinate <=> Hydroquinone + Fumarate (R02164, EC 1.3.5.1). Catalysed by succinate dehydrogenase flavoprotein subunit: sdhA (QWY21_07670); succinate dehydrogenase iron-sulfur subunit: sdhB (QWY21_07675).
Step 6: Fumarate <=> (S)-Malate. (S)-Malate <=> Fumarate + H2O (R01082, EC 4.2.1.2). Catalysed by fumarate hydratase, class II: fumC (QWY21_02160).
Step 7: (S)-Malate => Oxaloacetate. (S)-Malate + Quinone <=> Oxaloacetate + Hydroquinone (R00361, EC 1.1.5.4). Catalysed by malate dehydrogenase (quinone): QWY21_19240.

## Reaction sequence 2
Step 1: Oxaloacetate + Acetyl-CoA <=> Citrate. Citrate + CoA <=> Acetyl-CoA + H2O + Oxaloacetate (R00351, EC 2.3.3.1, 2.3.3.5). Catalysed by citrate synthase: QWY21_00930; 2-methylcitrate synthase: citZ (QWY21_07425).
Step 2: Citrate <=> Isocitrate. Citrate <=> cis-Aconitate + H2O (R01325, EC 4.2.1.3). Catalysed by aconitate hydratase A / 2-methylisocitrate dehydratase: acnA (QWY21_08885). Then: Isocitrate <=> cis-Aconitate + H2O (R01900, EC 4.2.1.3). Catalysed by aconitate hydratase A / 2-methylisocitrate dehydratase: acnA. Alternatively: Citrate <=> Isocitrate (R01324, EC 4.2.1.3). Catalysed by aconitate hydratase A / 2-methylisocitrate dehydratase: acnA.
Step 3: Isocitrate => 2-Oxoglutarate. Isocitrate + NADP+ <=> Oxalosuccinate + NADPH + H+ (R01899, EC 1.1.1.42). Catalysed by isocitrate dehydrogenase: icd (QWY21_07430). Then: Oxalosuccinate <=> 2-Oxoglutarate + CO2 (R00268, EC 1.1.1.42). Catalysed by isocitrate dehydrogenase: icd. Alternatively: Isocitrate + NADP+ <=> 2-Oxoglutarate + CO2 + NADPH + H+ (R00267, EC 1.1.1.42). Catalysed by isocitrate dehydrogenase: icd.

## Reaction sequence 3
Step 1: Pyruvate + Thiamin diphosphate => 2-(alpha-Hydroxyethyl)thiamine diphosphate. Pyruvate + Thiamin diphosphate <=> 2-(alpha-Hydroxyethyl)thiamine diphosphate + CO2 (R00014, EC 1.2.4.1). Catalysed by pyruvate dehydrogenase E1 component subunit alpha: pdhA (QWY21_13365); pyruvate dehydrogenase E1 component subunit beta: QWY21_13360.
Step 2: 2-(alpha-Hydroxyethyl)thiamine diphosphate + Enzyme N6-(lipoyl)lysine <=> [Dihydrolipoyllysine-residue acetyltransferase] S-acetyldihydrolipoyllysine + Thiamin diphosphate (R03270, EC 1.2.4.1). Catalysed by pyruvate dehydrogenase E1 component subunit alpha: pdhA; pyruvate dehydrogenase E1 component subunit beta: QWY21_13360.
Step 3: [Dihydrolipoyllysine-residue acetyltransferase] S-acetyldihydrolipoyllysine <=> Acetyl-CoA + Enzyme N6-(dihydrolipoyl)lysine. Acetyl-CoA + Enzyme N6-(dihydrolipoyl)lysine <=> CoA + [Dihydrolipoyllysine-residue acetyltransferase] S-acetyldihydrolipoyllysine (R02569, EC 2.3.1.12). Catalysed by pyruvate dehydrogenase E2 component (dihydrolipoyllysine-residue acetyltransferase): QWY21_12160, QWY21_13355.
  Alternative to steps 1-3: Pyruvate => Acetyl-CoA. Pyruvate + CoA + NAD+ <=> Acetyl-CoA + CO2 + NADH + H+ (R00209, EC 1.2.1.104). Catalysed by pyruvate dehydrogenase E1 component subunit alpha: pdhA; pyruvate dehydrogenase E1 component subunit beta: QWY21_13360; dihydrolipoyl dehydrogenase: lpdA; pyruvate dehydrogenase E2 component (dihydrolipoyllysine-residue acetyltransferase): QWY21_12160, QWY21_13355.
Step 4: Enzyme N6-(dihydrolipoyl)lysine <=> Enzyme N6-(lipoyl)lysine. Reaction R07618 (lpdA), as in step 3 of reaction sequence 1.

## Further reactions
  Oxaloacetate => Phosphoenolpyruvate. ATP + Oxaloacetate <=> ADP + Phosphoenolpyruvate + CO2 (R00341, EC 4.1.1.49). Catalysed by phosphoenolpyruvate carboxykinase (ATP): pckA (QWY21_06970).
  Pyruvate => Oxaloacetate. ATP + Pyruvate + HCO3- <=> ADP + Orthophosphate + Oxaloacetate (R00344, EC 6.4.1.1). Catalysed by pyruvate carboxylase: pyc (QWY21_13270).

Name of this pathway: Citrate cycle (TCA cycle) - Planococcus shixiaomingii
KEGG pathway pshx00020
Class: Metabolism > Carbohydrate metabolism

## Modules complete in this genome
  Citrate cycle, first carbon oxidation, oxaloacetate => 2-oxoglutarate (M00010)
  Citrate cycle, second carbon oxidation, 2-oxoglutarate => oxaloacetate (M00011)
  Gluconeogenesis, oxaloacetate => fructose-6P (M00003)
  Pyruvate oxidation, pyruvate => acetyl-CoA (M00307)
